L-arginine degradation via ADI pathway in Allosaccharopolyspora coralli

Class: Amino-acid degradation. Proteins placed by automatic annotation (unreviewed entries).

Sub-pathway: carbamoyl phosphate from L-arginine
Step 1 of 2: arginine deiminase (EC 3.5.3.6). Genes: arcA (GIY23_00535, A0A5Q3QK83)
  L-arginine + H2O = L-citrulline + NH4(+) [RHEA:19597]
